Proline biosynthesis I

Organism: Vitis vinifera
Source: Plant Reactome R-VVN-1119631; GO: L-proline biosynthetic process (GO:0055129)

Inferred computationally, by protein orthology, from the curated rice pathway; names of forms and residue numbers follow that pathway's proteins.

Parent pathway: Amino acid biosynthesis

Steps:

(1) pyrroline-5-carboxylate reductase
Reaction: 1PYR-5COOH + NAD(P)H + H+ -> L-Pro + NAD(P)+
Takes place in: cytosol
Catalysed by: Vitvi08g01672, pyrroline-5-carboxylate reductase activity (EC 1.5.1.2)
Where:
  1PYR-5COOH = (S)-1-pyrroline-5-carboxylate
  NAD(P)H = any of NADH, NADPH
  L-Pro = L-proline zwitterion
  NAD(P)+ = any of NAD+, NADP+

Members (1): Vitvi08g01672